Organism: Caenibius tardaugens NBRC 16725. Proteins placed by automatic annotation (unreviewed entries).

Sub-pathway: L-homocysteine from S-adenosyl-L-homocysteine
Step 1 of 1: adenosylhomocysteinase (EC 3.13.2.1). Genes: ahcY (NT2_02_04710, U3A0V7)
  S-adenosyl-L-homocysteine + H2O = L-homocysteine + adenosine [RHEA:21708]

Pathway: L-homocysteine biosynthesis (amino-acid biosynthesis) in Caenibius tardaugens NBRC 16725.
